Organism: Rattus norvegicus (translated from human by orthology)
Evidence: text mining, prediction, high-throughput screens or automatic expansion of pathway diagrams; not curated as such by hand

Text-mined or predicted regulation:
1. Runx1 induces transcription of [this gene product] [ExTRI, PAZAR, DoRothEA confidence D; PMID 22216140]
2. Transcription factors without a cited paper, each regulates transcription of [this gene product]: A0A8I5ZMQ8, A6IHU9, A6KC47, Egr1, Esr1, Ets1, Foxa1, Gata3, Tal1, Tfap2c, Zfp263 [PAZAR, DoRothEA confidence D]; Hnf4a [HOCOMOCO, PAZAR, DoRothEA confidence C]; Mbd2 [ReMap, DoRothEA confidence D]

Target: Gfra2
Identifier: A0A8I6B3J9